Organism: Miscanthus sinensis
Source: MapMan bin assignment (PLAZA 5.0)

Serine O-alpha-galactosyltransferase (2):
Misin05G354000, Misin06G361600

Beta-1,2-arabinosyltransferase (4):
Misin01G309900, Misin02G297200, Misin03G305900, Misin04G338900

Beta-1,3-arabinofuranosyltransferase (2):
Misin01G163400, Misin02G156400

MapMan bin: Cell wall organisation > cell wall proteins > hydroxyproline-rich glycoprotein activities > extensin activities > extensin glycosylation
Identifier: 21.4.1.3.3
Parent bin: Cell wall organisation > cell wall proteins > hydroxyproline-rich glycoprotein activities > extensin activities
Child terms with annotated genes: Cell wall organisation > cell wall proteins > hydroxyproline-rich glycoprotein activities > extensin activities > extensin glycosylation > extensin serine O-alpha-galactosyltransferase (2); Cell wall organisation > cell wall proteins > hydroxyproline-rich glycoprotein activities > extensin activities > extensin glycosylation > extensin beta-1,2-arabinosyltransferase (4); Cell wall organisation > cell wall proteins > hydroxyproline-rich glycoprotein activities > extensin activities > extensin glycosylation > extensin beta-1,3-arabinofuranosyltransferase (XEG113) (2)
